A KEGG organism pathway
Organism: Aquirufa lenticrescens (Prokaryotes > Bacteria > Bacteroidota > Aquirufa)
Projected from a reference pathway through KEGG orthologs, so not all of it need apply to this organism.

Reaction sequence 1 (genes listed for only part of it):
1) Tetrahydrofolate <=> 5,10-Methylenetetrahydrofolate. 5,10-Methylenetetrahydrofolate + Glycine + H2O <=> Tetrahydrofolate + L-Serine (R00945, EC 2.1.2.1). Catalysed by glycine hydroxymethyltransferase: G9X62_01360.
2) 5,10-Methylenetetrahydrofolate <=> 5,10-Methenyltetrahydrofolate. 5,10-Methylenetetrahydrofolate + NADP+ <=> 5,10-Methenyltetrahydrofolate + NADPH (R01220, EC 1.5.1.5). Catalysed by methylenetetrahydrofolate dehydrogenase (NADP+) / methenyltetrahydrofolate cyclohydrolase: G9X62_10120.
3) 5,10-Methenyltetrahydrofolate <=> 10-Formyltetrahydrofolate. 5,10-Methenyltetrahydrofolate + H2O <=> 10-Formyltetrahydrofolate + H+ (R01655, EC 3.5.4.9). Catalysed by methylenetetrahydrofolate dehydrogenase (NADP+) / methenyltetrahydrofolate cyclohydrolase: G9X62_10120.
4) 10-Formyltetrahydrofolate <=> Tetrahydrofolate. Reaction R00943. No gene is listed for this step.

Further reactions:
  5-Methyltetrahydrofolate <=> Tetrahydrofolate. 5-Methyltetrahydrofolate + L-Homocysteine <=> Tetrahydrofolate + L-Methionine (R00946, EC 2.1.1.13). Catalysed by 5-methyltetrahydrofolate--homocysteine methyltransferase: metH (G9X62_09125).
  Tetrahydrofolate <=> 5,10-Methylenetetrahydrofolate. [Protein]-S8-aminomethyldihydrolipoyllysine + Tetrahydrofolate <=> Dihydrolipoylprotein + 5,10-Methylenetetrahydrofolate + Ammonia (R04125, EC 2.1.2.10). Catalysed by glycine cleavage system T protein (aminomethyltransferase): gcvT (G9X62_04915).
  5,10-Methylenetetrahydrofolate <=> Dihydrofolate. dUMP + 5,10-Methylenetetrahydrofolate <=> Dihydrofolate + dTMP (R02101, EC 2.1.1.45). Catalysed by thymidylate synthase: G9X62_00485.
  Dihydrofolate <=> Tetrahydrofolate. Tetrahydrofolate + NAD+ <=> Dihydrofolate + NADH + H+ (R00936, EC 1.5.1.3). Catalysed by dihydrofolate reductase: G9X62_01640.
  Dihydrofolate <=> Tetrahydrofolate. Tetrahydrofolate + NADP+ <=> Dihydrofolate + NADPH + H+ (R00939, EC 1.5.1.3). Catalysed by dihydrofolate reductase: G9X62_01640.
  5,10-Methylenetetrahydrofolate => 5-Methyltetrahydrofolate. 5-Methyltetrahydrofolate + NAD+ <=> 5,10-Methylenetetrahydrofolate + NADH + H+ (R07168, EC 1.5.1.54). Catalysed by methylenetetrahydrofolate reductase (NADH): metF (G9X62_09130).
  5,10-Methenyltetrahydrofolate => Folinic acid. Folinic acid <=> 5,10-Methenyltetrahydrofolate + H2O (R02300, EC 2.1.2.10). Catalysed by glycine cleavage system T protein (aminomethyltransferase): gcvT.
  5,10-Methenyltetrahydrofolate => Tetrahydrofolate. 5'-Phosphoribosylglycinamide + 5,10-Methenyltetrahydrofolate + H2O <=> 5'-Phosphoribosyl-N-formylglycinamide + Tetrahydrofolate (R04326, EC 2.1.2.2). Catalysed by phosphoribosylglycinamide formyltransferase 1: purN (G9X62_01680).
  10-Formyltetrahydrofolate => Tetrahydrofolate. L-Methionyl-tRNA + 10-Formyltetrahydrofolate <=> Tetrahydrofolate + N-Formylmethionyl-tRNA (R03940, EC 2.1.2.9). Catalysed by methionyl-tRNA formyltransferase: G9X62_01815.
  10-Formyltetrahydrofolate <=> Tetrahydrofolate. 10-Formyltetrahydrofolate + 5'-Phosphoribosylglycinamide <=> Tetrahydrofolate + 5'-Phosphoribosyl-N-formylglycinamide (R04325, EC 2.1.2.2). Catalysed by phosphoribosylglycinamide formyltransferase 1: purN.
  10-Formyltetrahydrofolate <=> Tetrahydrofolate. 10-Formyltetrahydrofolate + 1-(5'-Phosphoribosyl)-5-amino-4-imidazolecarboxamide <=> Tetrahydrofolate + 1-(5'-Phosphoribosyl)-5-formamido-4-imidazolecarboxamide (R04560, EC 2.1.2.3). Catalysed by phosphoribosylaminoimidazolecarboxamide formyltransferase / IMP cyclohydrolase: purH (G9X62_08280).
  Folate => Tetrahydrofolate. Tetrahydrofolate + 2 NAD+ <=> Folate + 2 NADH + 2 H+ (R00937, EC 1.5.1.3). Catalysed by dihydrofolate reductase: G9X62_01640.
  Folate => Tetrahydrofolate. Tetrahydrofolate + 2 NADP+ <=> Folate + 2 NADPH + 2 H+ (R00940, EC 1.5.1.3). Catalysed by dihydrofolate reductase: G9X62_01640.
  Folate <=> Dihydrofolate. Dihydrofolate + NAD+ <=> Folate + NADH + H+ (R02235, EC 1.5.1.3). Catalysed by dihydrofolate reductase: G9X62_01640.
  Folate <=> Dihydrofolate. Dihydrofolate + NADP+ <=> Folate + NADPH + H+ (R02236, EC 1.5.1.3). Catalysed by dihydrofolate reductase: G9X62_01640.

This pathway is One carbon pool by folate - Aquirufa lenticrescens.
KEGG pathway alen00670
Class: Metabolism > Metabolism of cofactors and vitamins

Modules complete in this genome:
  Glycine cleavage system (M00621)
